Organism: Kalanchoe fedtschenkoi
Source: KfedtschenkoiCyc enzyme list, placed on PMN pathways by enzyme name (computationally predicted pathway/genome database)

Steps:
1. (R)-lactate + H+ => methylglyoxal + H2O (EC 4.2.1.130)
   enzyme: glyoxalase, encoded by Kaladp0490s0019, Kaladp0029s0149, Kaladp0040s0056, Kaladp0033s0281, Kaladp0058s0016

Genes (5): Kaladp0490s0019, Kaladp0029s0149, Kaladp0040s0056, Kaladp0033s0281, Kaladp0058s0016

Pathway name: methylglyoxal degradation IX

Identifier: PWY-8458
Pathway class: Methylglyoxal Detoxification
Linked pathways: methylglyoxal -> L-threonine degradation III (to methylglyoxal)
Evidence in the reference record: experimental
